A KEGG organism pathway
Organism: Trinickia violacea (Prokaryotes > Bacteria > Betaproteobacteria > Trinickia)
Derived from the reference map by orthology, which does not show that the pathway is active here.
Only part of this genome's gene assignments is listed here.

## Reactions
Penicillin => Penicilloic acid. Penicillin + H2O <=> Penicilloic acid (R06363, EC 3.5.2.6). Catalysed by beta-lactamase class A: bla (FAZ95_33270).

This pathway is Penicillin and cephalosporin biosynthesis - Trinickia violacea.
KEGG pathway tvl00311
Class: Metabolism > Biosynthesis of other secondary metabolites

Penicillins (Penams) and cephalosporins (cephems) are beta-lactam antibiotics containing 6-aminopenicillanate (6-APA) and 7-aminocephalosporanate (7-ACA) nuclei, respectively. 6-APA and 7-ACA are key intermediates for a variety of semisynthetic penicillin and cephalosporin derivatives. Penicillins are produced only by fungi, while cephalosporins (including cephamycins) are produced by fungi and bacteria. Both antibiotics are synthesized from L-2-aminoadipate, L-cysteine and L-valine through a common pathway. It starts with the condensation of these three amino acids by the non-ribosomal peptide synthetase to form the tripeptide delta-(L-2-aminoadipyl)-L-cysteinyl-D-valine (ACV). The linear ACV tripeptide is then converted to bicyclic isopenicillin N by isopenicillin N synthase, in which the beta-lactam ring is formed. Isopenicillin N is the branch point of penicillin and cephalosporin pathways.
